# Protein modification > S-glutathionylation > glutaredoxin

Organism: Helianthus annuus
Source: MapMan bin assignment (PLAZA 5.0)

Genes assigned to this bin (61):
HanXRQChr08g0212511, HanXRQChr04g0110171, HanXRQChr07g0193911, HanXRQChr17g0538511, HanXRQChr01g0001491, HanXRQChr14g0431121, HanXRQChr11g0350141, HanXRQChr16g0503561, HanXRQChr15g0481401, HanXRQChr07g0193921, HanXRQChr15g0465881, HanXRQChr10g0283881, HanXRQChr01g0001541, HanXRQChr07g0193951, HanXRQChr17g0551631, HanXRQChr14g0441541, HanXRQChr04g0112211, HanXRQChr07g0191291, HanXRQChr01g0001571, HanXRQChr01g0001461, HanXRQChr15g0487661, HanXRQChr08g0221321, HanXRQChr15g0472281, HanXRQChr05g0128931, HanXRQChr04g0109591,
HanXRQChr10g0283871, HanXRQChr17g0554931, HanXRQChr04g0098211, HanXRQChr03g0082101, HanXRQChr04g0112221, HanXRQChr01g0001531, HanXRQChr10g0289101, HanXRQChr06g0173301, HanXRQChr15g0472251, HanXRQChr09g0254921, HanXRQChr07g0193941, HanXRQChr04g0110161, HanXRQChr11g0350151, HanXRQChr10g0280311, HanXRQChr06g0175271, HanXRQChr08g0219371, HanXRQChr13g0389561, HanXRQChr08g0227611, HanXRQChr04g0114421, HanXRQChr15g0465981, HanXRQChr15g0465851, HanXRQChr03g0074941, HanXRQChr11g0330101, HanXRQChr14g0431111, HanXRQChr13g0391941,
HanXRQChr01g0001501, HanXRQChr05g0142181, HanXRQChr01g0001521, HanXRQChr15g0463031, HanXRQChr14g0436901, HanXRQChr10g0283901, HanXRQChr06g0173921, HanXRQChr15g0468121, HanXRQChr05g0145251, HanXRQChr03g0086071, HanXRQChr11g0350131

Identifier: 18.8.1
Parent bin: Protein modification > S-glutathionylation
